NADH dehydrogenase in Ralstonia pseudosolanacearum GMI1000

Genome GCF_000009125.1 (Betaproteobacteria); 14 of 15 orthologous groups present.

- NuoB, NADH:ubiquinone oxidoreductase 20 kD subunit (chain B) or related Fe-S oxidoreductase (COG0377; EC 7.1.1.2): RS_RS10340 (WP_003261929.1, 160 aa)
  a ubiquinone + NADH + 5 H(+)(in) = a ubiquinol + NAD(+) + 4 H(+)(out)
- NuoD, NADH:ubiquinone oxidoreductase 49 kD subunit (chain D) (COG0649; EC 7.1.1.2): RS_RS10330 (WP_011001992.1, 417 aa)
  a ubiquinone + NADH + 5 H(+)(in) = a ubiquinol + NAD(+) + 4 H(+)(out)
- NuoK, NADH:ubiquinone oxidoreductase subunit 11 or 4L (chain K) (COG0713; EC 7.1.1.2): RS_RS10295 (WP_003261941.1, 101 aa)
  a ubiquinone + NADH + 5 H(+)(in) = a ubiquinol + NAD(+) + 4 H(+)(out)
- NuoA, NADH:ubiquinone oxidoreductase subunit 3 (chain A) (COG0838; EC 7.1.1.2): RS_RS10345 (WP_011001994.1, 119 aa)
  a ubiquinone + NADH + 5 H(+)(in) = a ubiquinol + NAD(+) + 4 H(+)(out)
- NuoJ, NADH:ubiquinone oxidoreductase subunit 6 (chain J) (COG0839; EC 7.1.1.2): RS_RS10300 (WP_011001987.1, 210 aa)
  a ubiquinone + NADH + 5 H(+)(in) = a ubiquinol + NAD(+) + 4 H(+)(out)
- NuoC, NADH:ubiquinone oxidoreductase 27 kD subunit (chain C) (COG0852; EC 7.1.1.2): RS_RS10335 (WP_011001993.1, 200 aa)
  a ubiquinone + NADH + 5 H(+)(in) = a ubiquinol + NAD(+) + 4 H(+)(out)
- NuoH, NADH:ubiquinone oxidoreductase subunit 1 (chain H) (COG1005; EC 7.1.1.2): RS_RS10310 (WP_011001988.1, 354 aa)
  a ubiquinone + NADH + 5 H(+)(in) = a ubiquinol + NAD(+) + 4 H(+)(out)
- NuoN, NADH:ubiquinone oxidoreductase subunit 2 (chain N) (COG1007; EC 7.1.1.2): RS_RS10280 (WP_011001984.1, 490 aa)
  a ubiquinone + NADH + 5 H(+)(in) = a ubiquinol + NAD(+) + 4 H(+)(out)
- NuoM, NADH:ubiquinone oxidoreductase subunit 4 (chain M) (COG1008; EC 7.1.1.2): RS_RS10285 (WP_011001985.1, 488 aa)
  a ubiquinone + NADH + 5 H(+)(in) = a ubiquinol + NAD(+) + 4 H(+)(out)
- NuoL, Membrane H+-translocase/NADH:ubiquinone oxidoreductase subunit 5 (chain L)/Multisubunit Na+/H+ antiporter, MnhA subunit (COG1009; EC 7.1.1.2): RS_RS10290 (WP_011001986.1, 686 aa)
  a ubiquinone + NADH + 5 H(+)(in) = a ubiquinol + NAD(+) + 4 H(+)(out)
- NuoG, NADH dehydrogenase/NADH:ubiquinone oxidoreductase 75 kD subunit (chain G) (COG1034; EC 7.1.1.2): RS_RS10315 (WP_011001989.1, 783 aa)
  a ubiquinone + NADH + 5 H(+)(in) = a ubiquinol + NAD(+) + 4 H(+)(out)
- NuoI, Formate hydrogenlyase subunit 6/NADH:ubiquinone oxidoreductase 23 kD subunit (chain I) (COG1143; EC 7.1.1.2): RS_RS01930 (WP_011000353.1, 82 aa), RS_RS10305 (WP_003261939.1, 163 aa)
  a ubiquinone + NADH + 5 H(+)(in) = a ubiquinol + NAD(+) + 4 H(+)(out)
- NuoF, NADH:ubiquinone oxidoreductase, NADH-binding 51 kD subunit (chain F) (COG1894; EC 7.1.1.2): RS_RS10320 (WP_011001990.1, 431 aa)
  a ubiquinone + NADH + 5 H(+)(in) = a ubiquinol + NAD(+) + 4 H(+)(out)
- NuoE, NADH:ubiquinone oxidoreductase 24 kD subunit (chain E) (COG1905; EC 7.1.1.2): RS_RS10325 (WP_011001991.1, 167 aa)
  a ubiquinone + NADH + 5 H(+)(in) = a ubiquinol + NAD(+) + 4 H(+)(out)
Not found in this genome: NDUFA12 (COG3761)
